EMBL GEMs Thiothrix caldifontis DSM 21228: Membrane Lipid Metabolism
Organism: Thiothrix caldifontis DSM 21228
52 reactions and 19 genes.
The model file names no subsystems; reactions are grouped by the subsystem or pathway that their identifiers have in BiGG, VMH, KEGG or MetaCyc, so a group may be only a fragment of its pathway.

1. Acyl-CoA dehydrogenase (butanoyl-CoA) (ACOAD1f), EC 1.3.99.3
   Butanoyl-CoA + FAD ⇌ Crotonoyl-CoA + FADH2  (cytosol)
   Genes: WP_093070086.1

2. Acyl-CoA dehydrogenase (hexanoyl-CoA) (ACOAD2f), EC 1.3.99.3
   FAD + Hexanoyl-CoA (n-C6:0CoA) ⇌ FADH2 + Trans-Hex-2-enoyl-CoA  (cytosol)
   Genes: WP_093070086.1

3. Acyl-CoA dehydrogenase (octanoyl-CoA) (ACOAD3f), EC 1.3.99.3
   FAD + Octanoyl-CoA (n-C8:0CoA) ⇌ FADH2 + Trans-Oct-2-enoyl-CoA  (cytosol)
   Genes: WP_093070086.1

4. 3-hydroxyacyl-CoA dehydratase (3-hydroxyoctanoyl-CoA) (ECOAH3), EC 4.2.1.74
   (S)-3-Hydroxyoctanoyl-CoA ⇌ H2O + Trans-Oct-2-enoyl-CoA  (cytosol)

5. Acyl-CoA dehydrogenase (dodecanoyl-CoA) (ACOAD5f), EC 1.3.99.3
   Dodecanoyl-CoA (n-C12:0CoA) + FAD → Trans-Dodec-2-enoyl-CoA + FADH2  (cytosol)
   Genes: WP_093070086.1

6. 3-hydroxyacyl-CoA dehydratase (3-hydroxydodecanoyl-CoA) (ECOAH5), EC 4.2.1.74
   (S)-3-Hydroxydodecanoyl-CoA ⇌ Trans-Dodec-2-enoyl-CoA + H2O  (cytosol)

7. Acyl-CoA dehydrogenase (tetradecanoyl-CoA) (ACOAD6f), EC 1.3.99.3
   FAD + Tetradecanoyl-CoA (n-C14:0CoA) ⇌ FADH2 + Trans-Tetradec-2-enoyl-CoA  (cytosol)
   Genes: WP_093070086.1

8. 3-cis-2-trans-enoyl-CoA isomerase (CTECOAI6), EC 5.3.3.8
   Tetradecenoyl-CoA (n-C14:1CoA) ⇌ Trans-Tetradec-2-enoyl-CoA  (cytosol)
   Genes: WP_093065419.1

9. Acyl-CoA dehydrogenase (octadecanoyl-CoA) (ACOAD8f)
   FAD + Stearoyl-CoA (n-C18:0CoA) ⇌ FADH2 + Trans-Octadec-2-enoyl-CoA  (cytosol)
   Genes: WP_093070086.1

10. 3-cis-2-trans-enoyl-CoA isomerase (CTECOAI8), EC 5.3.3.8
   Octadecenoyl-CoA (n-C18:1CoA) ⇌ Trans-Octadec-2-enoyl-CoA  (cytosol)
   Genes: WP_093065419.1

11. 3-hydroxyacyl-CoA dehydratase (3-hydroxyoctadecanoyl-CoA) (ECOAH8), EC 4.2.1.134
   (S)-3-Hydroxyoctadecanoyl-CoA ⇌ H2O + Trans-Octadec-2-enoyl-CoA  (cytosol)

12. 3-cis-2-trans-enoyl-CoA isomerase (CTECOAI7), EC 5.3.3.8
   Hexadecenoyl-CoA (n-C16:1CoA) ⇌ Trans-Hexadec-2-enoyl-CoA  (cytosol)
   Genes: WP_093065419.1

13. Acyl-CoA dehydrogenase (hexadecanoyl-CoA) (ACOAD7f), EC 1.3.99.3
   FAD + Palmitoyl-CoA (n-C16:0CoA) ⇌ FADH2 + Trans-Hexadec-2-enoyl-CoA  (cytosol)
   Genes: WP_093070086.1

14. 3-hydroxyacyl-CoA dehydrogenase (3-oxooctadecanoyl-CoA) (HACD8i), EC 1.1.1.35
   (S)-3-Hydroxyoctadecanoyl-CoA + NAD+ → 3-Oxooctadecanoyl-CoA + H+ + NADH  (cytosol)
   Genes: WP_093065419.1

15. Acetyl-CoA acyltransferase (hexadecanoyl-CoA), (r) (ACACT8r)
   3-Oxooctadecanoyl-CoA + CoA ⇌ Acetyl-CoA + Palmitoyl-CoA (n-C16:0CoA)  (cytosol)
   Genes: WP_093071052.1

16. Acetyl-CoA C-acetyltransferase (ACACT1r), EC 2.3.1.9
   2 Acetyl-CoA ⇌ Acetoacetyl-CoA + CoA  (cytosol)
   Genes: WP_093068367.1 or WP_093071052.1

17. 3-hydroxyacyl-CoA dehydrogenase (acetoacetyl-CoA) (HACD1), EC 1.1.1.35
   Acetoacetyl-CoA + H+ + NADH ⇌ (S)-3-Hydroxybutanoyl-CoA + NAD+  (cytosol)

18. 3-hydroxyacyl-CoA dehydrogenase (acetoacetyl-CoA) (HACD1i), EC 1.1.1.35
   (S)-3-Hydroxybutanoyl-CoA + NAD+ → Acetoacetyl-CoA + H+ + NADH  (cytosol)
   Genes: WP_093065419.1

19. 3-ketoacyl-CoA thiolase (KAT1), EC 2.3.1.9
   Acetoacetyl-CoA + CoA → 2 Acetyl-CoA  (cytosol)
   Genes: WP_093071052.1

20. Acetyl-CoA C-acyltransferase (butanoyl-CoA) (r) (ACACT2r), EC 2.3.1.9
   Acetyl-CoA + Butanoyl-CoA ⇌ 3-Oxohexanoyl-CoA + CoA  (cytosol)
   Genes: WP_093068367.1 or WP_093071052.1

21. 3-hydroxyacyl-CoA dehydrogenase (3-oxohexanoyl-CoA) (HACD2), EC 1.1.1.35
   3-Oxohexanoyl-CoA + H+ + NADH ⇌ (S)-3-Hydroxyhexanoyl-CoA + NAD+  (cytosol)
   Genes: WP_093071054.1

22. 3-hydroxyacyl-CoA dehydrogenase (3-oxohexanoyl-CoA) (HACD2i), EC 1.1.1.35
   (S)-3-Hydroxyhexanoyl-CoA + NAD+ → 3-Oxohexanoyl-CoA + H+ + NADH  (cytosol)
   Genes: WP_093065419.1

23. Acetyl-CoA C-acyltransferase (hexanoyl-CoA) (r) (ACACT3r), EC 2.3.1.9
   Acetyl-CoA + Hexanoyl-CoA (n-C6:0CoA) ⇌ 3-Oxooctanoyl-CoA + CoA  (cytosol)
   Genes: WP_093071052.1

24. 3-hydroxyacyl-CoA dehydrogenase (3-oxooctanoyl-CoA) (HACD3), EC 1.1.1.35
   3-Oxooctanoyl-CoA + H+ + NADH ⇌ (S)-3-Hydroxyoctanoyl-CoA + NAD+  (cytosol)
   Genes: WP_093071054.1

25. 3-hydroxyacyl-CoA dehydrogenase (3-oxooctanoyl-CoA) (HACD3i), EC 1.1.1.35
   (S)-3-Hydroxyoctanoyl-CoA + NAD+ → 3-Oxooctanoyl-CoA + H+ + NADH  (cytosol)
   Genes: WP_093065419.1

26. Acetyl-CoA C-acyltransferase (octanoyl-CoA) (r) (ACACT4r), EC 2.3.1.9
   Acetyl-CoA + Octanoyl-CoA (n-C8:0CoA) ⇌ 3-Oxodecanoyl-CoA + CoA  (cytosol)
   Genes: WP_093071052.1

27. 3-hydroxyacyl-CoA dehydrogenase (3-oxodecanoyl-CoA) (HACD4), EC 1.1.1.35
   3-Oxodecanoyl-CoA + H+ + NADH ⇌ (S)-3-Hydroxydecanoyl-CoA + NAD+  (cytosol)
   Genes: WP_093071054.1

28. 3-hydroxyacyl-CoA dehydrogenase (3-oxodecanoyl-CoA) (HACD4i), EC 1.1.1.35
   (S)-3-Hydroxydecanoyl-CoA + NAD+ → 3-Oxodecanoyl-CoA + H+ + NADH  (cytosol)
   Genes: WP_093065419.1

29. Acetyl-CoA C-acyltransferase (dodecanoyl-CoA) (r) (ACACT6r), EC 2.3.1.9
   Acetyl-CoA + Dodecanoyl-CoA (n-C12:0CoA) ⇌ 3-Oxotetradecanoyl-CoA + CoA  (cytosol)
   Genes: WP_093071052.1

30. 3-hydroxyacyl-CoA dehydrogenase (3-oxotetradecanoyl-CoA) (HACD6), EC 1.1.1.35
   3-Oxotetradecanoyl-CoA + H+ + NADH ⇌ (S)-3-Hydroxytetradecanoyl-CoA + NAD+  (cytosol)
   Genes: WP_093071054.1

31. 3-hydroxyacyl-CoA dehydrogenase (3-oxotetradecanoyl-CoA) (HACD6i), EC 1.1.1.35
   (S)-3-Hydroxytetradecanoyl-CoA + NAD+ → 3-Oxotetradecanoyl-CoA + H+ + NADH  (cytosol)
   Genes: WP_093065419.1

32. Acetyl-CoA C-acyltransferase (tetradecanoyl-CoA) (r) (ACACT7r), EC 2.3.1.9
   Acetyl-CoA + Tetradecanoyl-CoA (n-C14:0CoA) ⇌ 3-Oxohexadecanoyl-CoA + CoA  (cytosol)
   Genes: WP_093071052.1

33. 3-hydroxyacyl-CoA dehydrogenase (3-oxohexadecanoyl-CoA) (HACD7), EC 1.1.1.35
   3-Oxohexadecanoyl-CoA + H+ + NADH ⇌ (S)-3-Hydroxyhexadecanoyl-CoA + NAD+  (cytosol)
   Genes: WP_093071054.1

34. 3-hydroxyacyl-CoA dehydrogenase (3-oxohexadecanoyl-CoA) (HACD7i), EC 1.1.1.35
   (S)-3-Hydroxyhexadecanoyl-CoA + NAD+ → 3-Oxohexadecanoyl-CoA + H+ + NADH  (cytosol)
   Genes: WP_093065419.1

35. Acetyl-CoA carboxylase (ACCOAC), EC 6.4.1.2
   Acetyl-CoA + ATP + Bicarbonate → ADP + H+ + Malonyl-CoA + Phosphate  (cytosol)
   Genes: WP_093065667.1 and WP_093065785.1 and WP_093066025.1 and WP_093068388.1

36. Malonyl-CoA-ACP transacylase (MCOATA), EC 2.3.1.86
   Acyl carrier protein + Malonyl-CoA ⇌ CoA + Malonyl-[acyl-carrier protein]  (cytosol)
   Genes: WP_093066554.1 or (WP_093066552.1 and WP_093066554.1)

37. Fatty acid biosynthesis (n-C12:0) (C120SN)
   Acetoacetyl-ACP + 14 H+ + 4 Malonyl-[acyl-carrier protein] + 10 NADPH → 4 Acyl carrier protein + 4 CO2 + Dodecanoyl-ACP (n-C12:0ACP) + 5 H2O + 10 NADP+  (cytosol)
   Genes: WP_093066550.1 and WP_093066822.1 and WP_093067232.1 and WP_093068044.1

38. Acetyl-CoA ACP transacylase (ACOATA), EC 2.3.1.86
   Acyl carrier protein + Acetyl-CoA ⇌ Acetyl-ACP + CoA  (cytosol)
   Genes: WP_093066550.1 or WP_093066584.1 or (WP_093066552.1 and WP_093066584.1)

39. Beta-ketoacyl-ACP synthase (KAS14), EC 2.3.1.86
   Acetyl-ACP + H+ + Malonyl-[acyl-carrier protein] → Acyl carrier protein + Acetoacetyl-ACP + CO2  (cytosol)
   Genes: WP_093066550.1

40. Fatty acid biosynthesis (n-C14:0) (C140SN)
   Acetoacetyl-ACP + 17 H+ + 5 Malonyl-[acyl-carrier protein] + 12 NADPH → 5 Acyl carrier protein + 5 CO2 + 6 H2O + Myristoyl-ACP (n-C14:0ACP) + 12 NADP+  (cytosol)
   Genes: WP_093066550.1 and WP_093066822.1 and WP_093067232.1 and WP_093068044.1

41. Phosphatidic acid synthase (Ecoli) (PASYN_EC)
   Glycerol 3-phosphate + 0.14 Cis-hexadec-9-enoyl-[acyl-carrier protein] (n-C16:1) + 0.04 Myristoyl-ACP (n-C14:0ACP) + Cis-octadec-11-enoyl-[acyl-carrier protein] (n-C18:1) + 0.72 Palmitoyl-ACP (n-C16:0ACP) + 0.1 Cis-tetradec-7-enoyl-[acyl-carrier protein] (n-C14:1) → 2 Acyl carrier protein + 0.02 Phosphatidate (E.coli)  (cytosol)

42. CDP-Diacylglycerol synthetase (Ecoli) (DASYN_EC)
   CTP + H+ + 0.02 Phosphatidate (E.coli) ⇌ Diphosphate + 0.02 CDPdiacylglycerol (E coli)  (cytosol)
   Genes: WP_093068029.1

43. Phosphatidylglycerol synthase (Ecoli) (PGSA_EC)
   Glycerol 3-phosphate + 0.02 CDPdiacylglycerol (E coli) ⇌ CMP + H+ + 0.02 Phosphatidylglycerophosphate (Ecoli)  (cytosol)
   Genes: WP_093068752.1

44. Phosphatidylglycerol phosphate phosphatase (Ecoli) (PGPP_EC), EC 3.1.3.27
   H2O + 0.02 Phosphatidylglycerophosphate (Ecoli) → Phosphate + 0.02 Phosphatidylglycerol (Ecoli)  (cytosol)
   Genes: WP_093068096.1

45. Fatty acid biosynthesis (n-C16:0) (C160SN)
   Acetoacetyl-ACP + 20 H+ + 6 Malonyl-[acyl-carrier protein] + 14 NADPH → 6 Acyl carrier protein + 6 CO2 + 7 H2O + 14 NADP+ + Palmitoyl-ACP (n-C16:0ACP)  (cytosol)
   Genes: WP_093066550.1 and WP_093066822.1 and WP_093067232.1 and WP_093068044.1

46. 3-hydroxy-myristoyl-ACP synthesis (KAS16)
   Dodecanoyl-ACP (n-C12:0ACP) + 2 H+ + Malonyl-[acyl-carrier protein] + NADPH → (R)-3-Hydroxytetradecanoyl-[acyl-carrier protein] + Acyl carrier protein + CO2 + NADP+  (cytosol)
   Genes: WP_093066550.1 and WP_093066822.1

47. Beta-ketoacyl-ACP synthase (2) (KAS15), EC 2.3.1.180
   Acetyl-CoA + H+ + Malonyl-[acyl-carrier protein] → Acetoacetyl-ACP + CO2 + CoA  (cytosol)
   Genes: WP_093066550.1 or WP_093066584.1

48. Malonyl-ACP decarboxylase (MACPD), EC 4.1.1.87
   H+ + Malonyl-[acyl-carrier protein] → Acetyl-ACP + CO2  (cytosol)
   Genes: WP_093066550.1

49. Acetyl-CoA C-acyltransferase (decanoyl-CoA) (r) (ACACT5r), EC 2.3.1.9
   3-Oxododecanoyl-CoA + CoA → Acetyl-CoA + Decanoyl-CoA (n-C10:0CoA)  (cytosol)
   Genes: WP_093071052.1

50. Acyl-CoA dehydrogenase (decanoyl-CoA) (ACOAD4f), EC 1.3.99.3
   Decanoyl-CoA (n-C10:0CoA) + FAD ⇌ Trans-Dec-2-enoyl-CoA + FADH2  (cytosol)
   Genes: WP_093070086.1

51. 3-hydroxyacyl-CoA dehydrogenase (3-oxododecanoyl-CoA) (HACD5), EC 1.1.1.35
   3-Oxododecanoyl-CoA + H+ + NADH ⇌ (S)-3-Hydroxydodecanoyl-CoA + NAD+  (cytosol)
   Genes: WP_093071054.1

52. 3-hydroxyacyl-CoA dehydrogenase (3-oxododecanoyl-CoA) (HACD5i), EC 1.1.1.35
   (S)-3-Hydroxydodecanoyl-CoA + NAD+ → 3-Oxododecanoyl-CoA + H+ + NADH  (cytosol)
   Genes: WP_093065419.1

Genes: WP_093068367.1, WP_093071052.1, WP_093065667.1, WP_093065785.1, WP_093066025.1, WP_093068388.1, WP_093070086.1, WP_093066550.1, WP_093066584.1, WP_093066552.1, WP_093066822.1, WP_093067232.1, WP_093068044.1, WP_093065419.1, WP_093068029.1, WP_093071054.1, WP_093066554.1, WP_093068096.1, WP_093068752.1